Lanosterol biosynthesis in Komagataella pastoris

Class: Terpene metabolism. Proteins placed by automatic annotation (unreviewed entries).

Sub-pathway: lanosterol from farnesyl diphosphate
Step 1 of 3: squalene synthase (EC 2.5.1.21). Genes: ERG9 (ATY40_BA7500337, A0A1B2J5K0)
  2 (2E,6E)-farnesyl diphosphate + NADH + H(+) = squalene + 2 diphosphate + NAD(+) [RHEA:32299]
  2 (2E,6E)-farnesyl diphosphate + NADPH + H(+) = squalene + 2 diphosphate + NADP(+) [RHEA:32295]
Step 2 of 3: squalene monooxygenase (EC 1.14.14.17). Genes: ERG1 (ATY40_BA7500115, A0A1B2J8B6)
  squalene + reduced [NADPH--hemoprotein reductase] + O2 = (S)-2,3-epoxysqualene + oxidized [NADPH--hemoprotein reductase] + H2O + H(+) [RHEA:25282]
